Gut microbiome atlas model msp_0912: Butanoate metabolism
Organism: unclassified Clostridiales 5 (metagenomic species pangenome msp_0912)
9 reactions.
The model file names no subsystems; reactions are grouped by the subsystem or pathway that their identifiers have in BiGG, VMH, KEGG or MetaCyc, so a group may be only a fragment of its pathway.

- NAD + CoA + Butanal -> NADH + H+ + Butyryl-CoA in the cytosol. butyraldehyde:NAD+ oxidoreductase (CoA-acetylating) (EC 1.2.1.10, 1.2.1.57), no gene assigned.
- NADH + H+ + 4-Oxobutanoate -> NAD + 4-Hydroxybutanoate in the cytosol. 4-Hydroxybutanoate:NAD+ oxidoreductase (EC 1.1.1.61), no gene assigned.
- Acetyl-CoA + 4-Hydroxybutanoate <-> Acetate + 4-Hydroxybutyryl-CoA in the cytosol. acetyl-CoA: 4-hydroxybutanoate CoA transferase (EC 2.8.3.-), no gene assigned.
- 4-Hydroxybutyryl-CoA <-> H2O + 3-Butenoyl-CoA in the cytosol. 4-hydroxybutyryl-CoA dehydratase (EC 4.2.1.120), no gene assigned.
- 3-Butenoyl-CoA <-> Crotonyl-CoA in the cytosol. Vinylacetyl-CoA delta3-delta2-isomerase (EC 5.3.3.3), no gene assigned.
- NAD + BDOH <-> NADH + H+ + ACTN in the cytosol. (R,R)-Butane-2,3-diol:NAD+ oxidoreductase (EC 1.1.1.4), no gene assigned.
- NADH + H+ + ACTN -> NAD + (S,S)-2,3-Butanediol in the cytosol. (S,S)-Butane-2,3-diol:NAD+ oxidoreductase (EC 1.1.1.76), no gene assigned.
- NADH + H+ + Butanal -> NAD + n-Butanol in the cytosol. rxn02527 (EC 1.1.1.-), no gene assigned.
- NADPH + H+ + Butanal <-> NADP + n-Butanol in the cytosol. rxn02528 (EC 1.1.1.-), no gene assigned.